7-cyano-7-deazaguanine biosynthesis in Lysinibacillus composti

Class: Purine metabolism. Proteins placed by automatic annotation (unreviewed entries).

Member: 6-carboxytetrahydropterin synthase (EC 4.1.2.50). Genes: queD (EBB45_18450, A0A3N9UJF8)
  7,8-dihydroneopterin 3'-triphosphate + H2O = 6-carboxy-5,6,7,8-tetrahydropterin + triphosphate + acetaldehyde + 2 H(+) [RHEA:27966]
Member: 7-carboxy-7-deazaguanine synthase (EC 4.3.99.3). Genes: queE (EBB45_18455, A0A3N9ULF2)
  6-carboxy-5,6,7,8-tetrahydropterin + H(+) = 7-carboxy-7-carbaguanine + NH4(+) [RHEA:27974]
Member: 7-cyano-7-deazaguanine synthase (EC 6.3.4.20). Genes: queC (EBB45_18445, A0A3N9U747)
  7-carboxy-7-carbaguanine + NH4(+) + 2 ATP = 7-cyano-7-carbaguanine + 2 AMP + 2 diphosphate + 2 H(+) [RHEA:27982]
